Vitamins and Cofactor Biosynthesis in Planktothrix paucivesiculata PCC 9631
Subsystem of EMBL GEMs Planktothrix paucivesiculata PCC 9631, a genome-scale metabolic model of Planktothrix paucivesiculata PCC 9631. It holds 3 reactions and 3 genes.
The model file names no subsystems; reactions are grouped by the subsystem or pathway that their identifiers have in BiGG, VMH, KEGG or MetaCyc, so a group may be only a fragment of its pathway.

1. Oxygen Independent coproporphyrinogen-III oxidase
   2 S-Adenosyl-L-methionine + Coproporphyrinogen III + 2 NADPH + 2 Ferredoxin (oxidized form 4:2) → 2 CO2 + 2 5'-Deoxyadenosine + 2 H+ + 2 L-Methionine + 2 NADP+ + Protoporphyrinogen IX + 2 Ferredoxin (reduced form 4:2)  (cytosol)
   Genes: WP_083624170.1

2. 5,10-methylenetetrahydrofolate reductase (FADH2), EC 1.7.99.5
   FADH2 + H+ + 5,10-Methylenetetrahydrofolate → 5-Methyltetrahydrofolate + FAD  (cytosol)
   Genes: WP_083619292.1

3. Phosphopantothenate-cysteine ligase, EC 6.3.2.5
   D-4'-Phosphopantothenate + CTP + L-Cysteine → N-((R)-4-Phosphopantothenoyl)-L-cysteine + CDP + H+ + Phosphate  (cytosol)
   Genes: WP_083616381.1

Genes: WP_083624170.1, WP_083619292.1, WP_083616381.1